Clusters of the STRING functional association network
Organism: Fusarium kuroshium

Signal peptidase complex: CDV36_015759 (Uncharacterized protein); CDV36_014772 (Signal peptidase subunit 3); CDV36_012400 (Uncharacterized protein); CDV36_010003 (Uncharacterized protein); CDV36_006406 (Signal peptidase complex catalytic subunit SEC11); CDV36_006407 (Uncharacterized protein)
Vps55/Vps68 complex, and Mitophagy - yeast: CDV36_016200 (Uncharacterized protein); CDV36_011049 (Zn(2)-C6 fungal-type domain-containing protein); CDV36_004345 (Uncharacterized protein); CDV36_004346 (Uncharacterized protein); CDV36_003285 (Zn(2)-C6 fungal-type domain-containing protein)
Transmembrane amino acid transporter protein: CDV36_016500 (Aa_trans domain-containing protein); CDV36_014587 (Uncharacterized protein); CDV36_013067 (Aa_trans domain-containing protein); CDV36_003292 (Uncharacterized protein); CDV36_003560 (Aa_trans domain-containing protein)
Transmembrane amino acid transporter protein: CDV36_012837 (N amino acid transport system protein); CDV36_006809 (N amino acid transport system protein); CDV36_002060 (MFS domain-containing protein); CDV36_002107 (Aa_trans domain-containing protein); CDV36_001797 (Aa_trans domain-containing protein)
Mixed, incl. Nuclear pore, and Motile cilium: CDV36_016298 (Ran-specific GTPase-activating protein 1); CDV36_016299 (Uncharacterized protein); CDV36_016191 (Uncharacterized protein); CDV36_015866 (C2H2-type domain-containing protein); CDV36_015435 (GH131_N domain-containing protein); CDV36_014964 (Uncharacterized protein); CDV36_013810 (Uncharacterized protein); CDV36_013703 (Nucleoporin GLE2); CDV36_013653 (GTP-binding nuclear protein); CDV36_013565 (Uncharacterized protein); CDV36_013287 (Uncharacterized protein); CDV36_012741 (PARP catalytic domain-containing protein); CDV36_012736 (PARP catalytic domain-containing protein); CDV36_012614 (Uncharacterized protein); CDV36_012368 (Uncharacterized protein); CDV36_011920 (Uncharacterized protein); CDV36_010464 (Uncharacterized protein); CDV36_010383 (SH3 domain-containing protein); CDV36_010219 (Uncharacterized protein); CDV36_010259 (WD_REPEATS_REGION domain-containing protein); CDV36_010014 (Uncharacterized protein); CDV36_009805 (Uncharacterized protein); CDV36_009411 (Protein transport protein sec13); CDV36_009258 (Uncharacterized protein); CDV36_009604 (Peptidase S59 domain-containing protein); CDV36_009131 (Nup54 domain-containing protein); CDV36_009090 (Uncharacterized protein); CDV36_008857 (SAS4 domain-containing protein); CDV36_008856 (Uncharacterized protein); CDV36_008869 (Nup188_C domain-containing protein); CDV36_008775 (WD_REPEATS_REGION domain-containing protein); CDV36_007671 (Uncharacterized protein); CDV36_006963 (Nuclear pore complex protein Nup85); CDV36_006597 (RanBD1 domain-containing protein); CDV36_006928 (AIG1-type G domain-containing protein); CDV36_006219 (Uncharacterized protein); CDV36_006188 (Nsp1_C domain-containing protein); CDV36_005847 (Uncharacterized protein); CDV36_005614 (Uncharacterized protein); CDV36_005507 (Uncharacterized protein); CDV36_005252 (Uncharacterized protein); CDV36_005095 (Uncharacterized protein); CDV36_005439 (Uncharacterized protein); CDV36_004946 (Uncharacterized protein); CDV36_004788 (Uncharacterized protein); CDV36_004063 (TPR_MLP1_2 domain-containing protein); CDV36_003198 (Uncharacterized protein); CDV36_001973 (Uncharacterized protein); CDV36_001480 (ELYS domain-containing protein); CDV36_001404 (Uncharacterized protein); CDV36_001297 (Uncharacterized protein); CDV36_001312 (Uncharacterized protein); CDV36_000648 (Uncharacterized protein); CDV36_000573 (Exportin-1); CDV36_000606 (WD_REPEATS_REGION domain-containing protein); CDV36_000512 (Uncharacterized protein); CDV36_000715 (Uncharacterized protein)
Sodium/solute symporter, and Na+/Cl- dependent neurotransmitter transporters: CDV36_014027 (Uncharacterized protein); CDV36_012361 (Uncharacterized protein); CDV36_011214 (Uncharacterized protein); CDV36_010186 (Putative urea active transporter 1); CDV36_010118 (Uncharacterized protein); CDV36_010119 (Uncharacterized protein); CDV36_010187 (Uncharacterized protein); CDV36_009940 (Uncharacterized protein); CDV36_008457 (Uncharacterized protein); CDV36_008422 (Uncharacterized protein); CDV36_007570 (MFS domain-containing protein); CDV36_007458 (Uncharacterized protein); CDV36_005758 (Uncharacterized protein); CDV36_005273 (Uncharacterized protein); CDV36_004292 (Putative 21.2 kDa protein); CDV36_003635 (Amino acid transporter); CDV36_001857 (Uncharacterized protein); CDV36_000802 (Uncharacterized protein); CDV36_000095 (Uncharacterized protein)
Urea active transporter, and Na+/Cl- dependent neurotransmitter transporters: CDV36_014027 (Uncharacterized protein); CDV36_012361 (Uncharacterized protein); CDV36_010186 (Putative urea active transporter 1); CDV36_010118 (Uncharacterized protein); CDV36_010119 (Uncharacterized protein); CDV36_010187 (Uncharacterized protein); CDV36_008422 (Uncharacterized protein); CDV36_007570 (MFS domain-containing protein); CDV36_007458 (Uncharacterized protein); CDV36_005758 (Uncharacterized protein); CDV36_005273 (Uncharacterized protein); CDV36_003635 (Amino acid transporter); CDV36_001857 (Uncharacterized protein)
Urea active transporter: CDV36_012361 (Uncharacterized protein); CDV36_010186 (Putative urea active transporter 1); CDV36_010118 (Uncharacterized protein); CDV36_010119 (Uncharacterized protein); CDV36_010187 (Uncharacterized protein); CDV36_008422 (Uncharacterized protein); CDV36_001857 (Uncharacterized protein)
Na+/Cl- dependent neurotransmitter transporters, and L-glutamate import: CDV36_014027 (Uncharacterized protein); CDV36_007570 (MFS domain-containing protein); CDV36_007458 (Uncharacterized protein); CDV36_005758 (Uncharacterized protein); CDV36_005273 (Uncharacterized protein); CDV36_003635 (Amino acid transporter)
Nuclear pore, and Motile cilium: CDV36_016298 (Ran-specific GTPase-activating protein 1); CDV36_016299 (Uncharacterized protein); CDV36_016191 (Uncharacterized protein); CDV36_015435 (GH131_N domain-containing protein); CDV36_014964 (Uncharacterized protein); CDV36_013810 (Uncharacterized protein); CDV36_013703 (Nucleoporin GLE2); CDV36_013653 (GTP-binding nuclear protein); CDV36_013565 (Uncharacterized protein); CDV36_013287 (Uncharacterized protein); CDV36_012741 (PARP catalytic domain-containing protein); CDV36_012736 (PARP catalytic domain-containing protein); CDV36_012614 (Uncharacterized protein); CDV36_012368 (Uncharacterized protein); CDV36_011920 (Uncharacterized protein); CDV36_010464 (Uncharacterized protein); CDV36_010383 (SH3 domain-containing protein); CDV36_010219 (Uncharacterized protein); CDV36_010259 (WD_REPEATS_REGION domain-containing protein); CDV36_010014 (Uncharacterized protein); CDV36_009411 (Protein transport protein sec13); CDV36_009258 (Uncharacterized protein); CDV36_009604 (Peptidase S59 domain-containing protein); CDV36_009131 (Nup54 domain-containing protein); CDV36_009090 (Uncharacterized protein); CDV36_008869 (Nup188_C domain-containing protein); CDV36_007671 (Uncharacterized protein); CDV36_006963 (Nuclear pore complex protein Nup85); CDV36_006597 (RanBD1 domain-containing protein); CDV36_006928 (AIG1-type G domain-containing protein); CDV36_006219 (Uncharacterized protein); CDV36_006188 (Nsp1_C domain-containing protein); CDV36_005847 (Uncharacterized protein); CDV36_005614 (Uncharacterized protein); CDV36_005507 (Uncharacterized protein); CDV36_005252 (Uncharacterized protein); CDV36_005095 (Uncharacterized protein); CDV36_005439 (Uncharacterized protein); CDV36_004788 (Uncharacterized protein); CDV36_004063 (TPR_MLP1_2 domain-containing protein); CDV36_003198 (Uncharacterized protein); CDV36_001973 (Uncharacterized protein); CDV36_001480 (ELYS domain-containing protein); CDV36_001404 (Uncharacterized protein); CDV36_001297 (Uncharacterized protein); CDV36_001312 (Uncharacterized protein); CDV36_000648 (Uncharacterized protein); CDV36_000573 (Exportin-1); CDV36_000606 (WD_REPEATS_REGION domain-containing protein); CDV36_000512 (Uncharacterized protein)
Amino sugar and nucleotide sugar metabolism, and Sugar (and other) transporter: CDV36_005323 (Uncharacterized protein); CDV36_005325 (MFS domain-containing protein); CDV36_005324 (Fungal_trans domain-containing protein); CDV36_004953 (Fungal_trans domain-containing protein); CDV36_002911 (Zn(2)-C6 fungal-type domain-containing protein)
Mixed, incl. Synthesis of Leukotrienes (LT) and Eoxins (EX), and Extradiol aromatic ring-opening dioxygenase, DODA-type: CDV36_015180 (MFS domain-containing protein); CDV36_013043 (CutC domain-containing protein); CDV36_012202 (LigB domain-containing protein); CDV36_010036 (Dipeptidase); CDV36_008652 (Uncharacterized protein); CDV36_007912 (Zn(2)-C6 fungal-type domain-containing protein); CDV36_007911 (Uncharacterized protein); CDV36_007246 (MFS domain-containing protein); CDV36_006023 (LigB domain-containing protein); CDV36_004618 (Dipeptidase); CDV36_004790 (Uncharacterized protein); CDV36_003463 (Dipeptidase)
Dipeptidase, and Extradiol aromatic ring-opening dioxygenase, DODA-type: CDV36_012202 (LigB domain-containing protein); CDV36_010036 (Dipeptidase); CDV36_006023 (LigB domain-containing protein); CDV36_004618 (Dipeptidase); CDV36_003463 (Dipeptidase)
Mixed, incl. Lipase-like, and Transcription factor Nrm1/Whi5: CDV36_013025 (DNA replication regulator SLD2); CDV36_008580 (Uncharacterized protein); CDV36_007672 (Methyltransf_11 domain-containing protein); CDV36_007416 (DUF3835 domain-containing protein); CDV36_007673 (Uncharacterized protein); CDV36_006753 (Assembly factor cbp-4); CDV36_004007 (Zn(2)-C6 fungal-type domain-containing protein); CDV36_003220 (Uncharacterized protein); CDV36_002415 (Uncharacterized protein); CDV36_002350 (Uncharacterized protein)
Nuclear pore, and RND2 GTPase cycle: CDV36_016298 (Ran-specific GTPase-activating protein 1); CDV36_016299 (Uncharacterized protein); CDV36_015435 (GH131_N domain-containing protein); CDV36_014964 (Uncharacterized protein); CDV36_013810 (Uncharacterized protein); CDV36_013703 (Nucleoporin GLE2); CDV36_013653 (GTP-binding nuclear protein); CDV36_013565 (Uncharacterized protein); CDV36_013287 (Uncharacterized protein); CDV36_012741 (PARP catalytic domain-containing protein); CDV36_012736 (PARP catalytic domain-containing protein); CDV36_012614 (Uncharacterized protein); CDV36_012368 (Uncharacterized protein); CDV36_011920 (Uncharacterized protein); CDV36_010464 (Uncharacterized protein); CDV36_010383 (SH3 domain-containing protein); CDV36_010219 (Uncharacterized protein); CDV36_010259 (WD_REPEATS_REGION domain-containing protein); CDV36_010014 (Uncharacterized protein); CDV36_009411 (Protein transport protein sec13); CDV36_009258 (Uncharacterized protein); CDV36_009604 (Peptidase S59 domain-containing protein); CDV36_009131 (Nup54 domain-containing protein); CDV36_009090 (Uncharacterized protein); CDV36_008869 (Nup188_C domain-containing protein); CDV36_007671 (Uncharacterized protein); CDV36_006963 (Nuclear pore complex protein Nup85); CDV36_006597 (RanBD1 domain-containing protein); CDV36_006219 (Uncharacterized protein); CDV36_006188 (Nsp1_C domain-containing protein); CDV36_005847 (Uncharacterized protein); CDV36_005614 (Uncharacterized protein); CDV36_005095 (Uncharacterized protein); CDV36_005439 (Uncharacterized protein); CDV36_004788 (Uncharacterized protein); CDV36_004063 (TPR_MLP1_2 domain-containing protein); CDV36_003198 (Uncharacterized protein); CDV36_001973 (Uncharacterized protein); CDV36_001480 (ELYS domain-containing protein); CDV36_001404 (Uncharacterized protein); CDV36_001297 (Uncharacterized protein); CDV36_001312 (Uncharacterized protein); CDV36_000573 (Exportin-1); CDV36_000606 (WD_REPEATS_REGION domain-containing protein); CDV36_000512 (Uncharacterized protein)
Mixed, incl. Lipase-like, and Transcription factor Nrm1/Whi5: CDV36_013025 (DNA replication regulator SLD2); CDV36_008580 (Uncharacterized protein); CDV36_007673 (Uncharacterized protein); CDV36_002415 (Uncharacterized protein); CDV36_002350 (Uncharacterized protein)
Protein of unknown function DUF3500: CDV36_013957 (Uncharacterized protein); CDV36_012145 (Uncharacterized protein); CDV36_004349 (Uncharacterized protein); CDV36_001415 (Uncharacterized protein); CDV36_001413 (Uncharacterized protein)
Mixed, incl. Serine hydrolase FSH, and ATPase family associated with various cellular activities (AAA): CDV36_013733 (Uncharacterized protein); CDV36_013732 (HET domain-containing protein); CDV36_012913 (Uncharacterized protein); CDV36_012747 (Uncharacterized protein); CDV36_012347 (ATPase_AAA_core domain-containing protein); CDV36_011086 (HET domain-containing protein); CDV36_010808 (HET domain-containing protein); CDV36_010606 (HET domain-containing protein); CDV36_008554 (FSH1 domain-containing protein); CDV36_003297 (NACHT domain-containing protein)
NACHT domain, and Heterokaryon incompatibility protein (HET): CDV36_012913 (Uncharacterized protein); CDV36_012747 (Uncharacterized protein); CDV36_010808 (HET domain-containing protein); CDV36_010606 (HET domain-containing protein); CDV36_003297 (NACHT domain-containing protein)
Mixed, incl. Serine hydrolase FSH, and ATPase family associated with various cellular activities (AAA): CDV36_013733 (Uncharacterized protein); CDV36_013732 (HET domain-containing protein); CDV36_012347 (ATPase_AAA_core domain-containing protein); CDV36_011086 (HET domain-containing protein); CDV36_008554 (FSH1 domain-containing protein)
Nuclear pore, and PhoD-like phosphatase: CDV36_016298 (Ran-specific GTPase-activating protein 1); CDV36_016299 (Uncharacterized protein); CDV36_014964 (Uncharacterized protein); CDV36_013810 (Uncharacterized protein); CDV36_013703 (Nucleoporin GLE2); CDV36_013653 (GTP-binding nuclear protein); CDV36_013565 (Uncharacterized protein); CDV36_012741 (PARP catalytic domain-containing protein); CDV36_012736 (PARP catalytic domain-containing protein); CDV36_012368 (Uncharacterized protein); CDV36_011920 (Uncharacterized protein); CDV36_010464 (Uncharacterized protein); CDV36_010383 (SH3 domain-containing protein); CDV36_010219 (Uncharacterized protein); CDV36_010259 (WD_REPEATS_REGION domain-containing protein); CDV36_009411 (Protein transport protein sec13); CDV36_009258 (Uncharacterized protein); CDV36_009604 (Peptidase S59 domain-containing protein); CDV36_009131 (Nup54 domain-containing protein); CDV36_009090 (Uncharacterized protein); CDV36_008869 (Nup188_C domain-containing protein); CDV36_007671 (Uncharacterized protein); CDV36_006963 (Nuclear pore complex protein Nup85); CDV36_006597 (RanBD1 domain-containing protein); CDV36_006219 (Uncharacterized protein); CDV36_006188 (Nsp1_C domain-containing protein); CDV36_005847 (Uncharacterized protein); CDV36_005095 (Uncharacterized protein); CDV36_005439 (Uncharacterized protein); CDV36_004788 (Uncharacterized protein); CDV36_004063 (TPR_MLP1_2 domain-containing protein); CDV36_003198 (Uncharacterized protein); CDV36_001973 (Uncharacterized protein); CDV36_001480 (ELYS domain-containing protein); CDV36_001404 (Uncharacterized protein); CDV36_001297 (Uncharacterized protein); CDV36_001312 (Uncharacterized protein); CDV36_000573 (Exportin-1); CDV36_000606 (WD_REPEATS_REGION domain-containing protein); CDV36_000512 (Uncharacterized protein)
Mixed, incl. Serotonin and melatonin biosynthesis, and Protein methylation: CDV36_015678 (Uncharacterized protein); CDV36_015605 (Uncharacterized protein); CDV36_014784 (C2H2-type domain-containing protein); CDV36_014605 (Uncharacterized protein); CDV36_014024 (N-acetyltransferase domain-containing protein); CDV36_013536 (Methyltransf_2 domain-containing protein); CDV36_013281 (Methyltransf_2 domain-containing protein); EFM4 (Protein-lysine N-methyltransferase EFM4); CDV36_013068 (Uncharacterized protein); CDV36_012690 (Uncharacterized protein); CDV36_011483 (Uncharacterized protein); CDV36_010998 (Uncharacterized protein); CDV36_010775 (PLCXc domain-containing protein); CDV36_010595 (Methyltransf_2 domain-containing protein); CDV36_010370 (Copper-fist domain-containing protein); CDV36_010373 (Uncharacterized protein); EFM7 (Protein N-terminal and lysine N-methyltransferase EFM7); CDV36_010030 (Varsurf_PPLC domain-containing protein); CDV36_010371 (Uncharacterized protein); CDV36_009810 (F-box domain-containing protein); CDV36_009157 (Uncharacterized protein); CDV36_008525 (Methyltransf_11 domain-containing protein); CDV36_007748 (Uncharacterized protein); CDV36_007750 (Methyltransf_2 domain-containing protein); CDV36_007706 (Uncharacterized protein); CDV36_007648 (PLCXc domain-containing protein); CDV36_007100 (Uncharacterized protein); CDV36_007311 (Uncharacterized protein); CDV36_006244 (N-acetyltransferase domain-containing protein); CDV36_005760 (Uncharacterized protein); CDV36_005712 (DUF4110 domain-containing protein); CDV36_005967 (Methyltransf_11 domain-containing protein); CDV36_004495 (Methyltransf_2 domain-containing protein); CDV36_004445 (Methyltransf_2 domain-containing protein); EFM5 (Protein-lysine N-methyltransferase EFM5); CDV36_002235 (Methyltransf_2 domain-containing protein); CDV36_001702 (Uncharacterized protein); CDV36_001438 (rRNA adenine N(6)-methyltransferase); CDV36_001058 (Uncharacterized protein); CDV36_000886 (Uncharacterized protein); CDV36_001109 (Methyltransf_2 domain-containing protein); CDV36_000171 (Methyltransf_2 domain-containing protein); CDV36_000316 (C2H2-type domain-containing protein)
Mixed, incl. Serotonin and melatonin biosynthesis, and Protein methylation: CDV36_015678 (Uncharacterized protein); CDV36_015605 (Uncharacterized protein); CDV36_014784 (C2H2-type domain-containing protein); CDV36_014024 (N-acetyltransferase domain-containing protein); CDV36_013536 (Methyltransf_2 domain-containing protein); CDV36_013281 (Methyltransf_2 domain-containing protein); EFM4 (Protein-lysine N-methyltransferase EFM4); CDV36_013068 (Uncharacterized protein); CDV36_012690 (Uncharacterized protein); CDV36_011483 (Uncharacterized protein); CDV36_010998 (Uncharacterized protein); CDV36_010595 (Methyltransf_2 domain-containing protein); CDV36_010370 (Copper-fist domain-containing protein); CDV36_010373 (Uncharacterized protein); EFM7 (Protein N-terminal and lysine N-methyltransferase EFM7); CDV36_010371 (Uncharacterized protein); CDV36_009810 (F-box domain-containing protein); CDV36_008525 (Methyltransf_11 domain-containing protein); CDV36_007748 (Uncharacterized protein); CDV36_007750 (Methyltransf_2 domain-containing protein); CDV36_007706 (Uncharacterized protein); CDV36_007100 (Uncharacterized protein); CDV36_006244 (N-acetyltransferase domain-containing protein); CDV36_005760 (Uncharacterized protein); CDV36_005712 (DUF4110 domain-containing protein); CDV36_005967 (Methyltransf_11 domain-containing protein); CDV36_004495 (Methyltransf_2 domain-containing protein); CDV36_004445 (Methyltransf_2 domain-containing protein); EFM5 (Protein-lysine N-methyltransferase EFM5); CDV36_002235 (Methyltransf_2 domain-containing protein); CDV36_001702 (Uncharacterized protein); CDV36_001438 (rRNA adenine N(6)-methyltransferase); CDV36_001058 (Uncharacterized protein); CDV36_000886 (Uncharacterized protein); CDV36_001109 (Methyltransf_2 domain-containing protein); CDV36_000171 (Methyltransf_2 domain-containing protein); CDV36_000316 (C2H2-type domain-containing protein)
Serotonin and melatonin biosynthesis, and WNT ligand biogenesis and trafficking: CDV36_015605 (Uncharacterized protein); CDV36_014024 (N-acetyltransferase domain-containing protein); CDV36_013536 (Methyltransf_2 domain-containing protein); CDV36_013281 (Methyltransf_2 domain-containing protein); CDV36_011483 (Uncharacterized protein); CDV36_010595 (Methyltransf_2 domain-containing protein); CDV36_008525 (Methyltransf_11 domain-containing protein); CDV36_007748 (Uncharacterized protein); CDV36_007750 (Methyltransf_2 domain-containing protein); CDV36_006244 (N-acetyltransferase domain-containing protein); CDV36_005760 (Uncharacterized protein); CDV36_005712 (DUF4110 domain-containing protein); CDV36_005967 (Methyltransf_11 domain-containing protein); CDV36_004495 (Methyltransf_2 domain-containing protein); CDV36_004445 (Methyltransf_2 domain-containing protein); CDV36_002235 (Methyltransf_2 domain-containing protein); CDV36_001702 (Uncharacterized protein); CDV36_001438 (rRNA adenine N(6)-methyltransferase); CDV36_001058 (Uncharacterized protein); CDV36_000886 (Uncharacterized protein); CDV36_001109 (Methyltransf_2 domain-containing protein); CDV36_000171 (Methyltransf_2 domain-containing protein)
Serotonin and melatonin biosynthesis, and WNT ligand biogenesis and trafficking: CDV36_014024 (N-acetyltransferase domain-containing protein); CDV36_013536 (Methyltransf_2 domain-containing protein); CDV36_013281 (Methyltransf_2 domain-containing protein); CDV36_010595 (Methyltransf_2 domain-containing protein); CDV36_008525 (Methyltransf_11 domain-containing protein); CDV36_006244 (N-acetyltransferase domain-containing protein); CDV36_005712 (DUF4110 domain-containing protein); CDV36_005967 (Methyltransf_11 domain-containing protein); CDV36_004495 (Methyltransf_2 domain-containing protein); CDV36_004445 (Methyltransf_2 domain-containing protein); CDV36_002235 (Methyltransf_2 domain-containing protein); CDV36_001702 (Uncharacterized protein); CDV36_001438 (rRNA adenine N(6)-methyltransferase); CDV36_001058 (Uncharacterized protein); CDV36_000886 (Uncharacterized protein); CDV36_001109 (Methyltransf_2 domain-containing protein); CDV36_000171 (Methyltransf_2 domain-containing protein)
O-methyltransferase domain, and WNT ligand biogenesis and trafficking: CDV36_014024 (N-acetyltransferase domain-containing protein); CDV36_013536 (Methyltransf_2 domain-containing protein); CDV36_013281 (Methyltransf_2 domain-containing protein); CDV36_010595 (Methyltransf_2 domain-containing protein); CDV36_008525 (Methyltransf_11 domain-containing protein); CDV36_006244 (N-acetyltransferase domain-containing protein); CDV36_005967 (Methyltransf_11 domain-containing protein); CDV36_004445 (Methyltransf_2 domain-containing protein); CDV36_002235 (Methyltransf_2 domain-containing protein); CDV36_001109 (Methyltransf_2 domain-containing protein); CDV36_000171 (Methyltransf_2 domain-containing protein)
O-methyltransferase domain, and Aralkylamine N-acetyltransferase activity: CDV36_014024 (N-acetyltransferase domain-containing protein); CDV36_013536 (Methyltransf_2 domain-containing protein); CDV36_006244 (N-acetyltransferase domain-containing protein); CDV36_002235 (Methyltransf_2 domain-containing protein); CDV36_000171 (Methyltransf_2 domain-containing protein)
Nuclear pore, and SUMOylation of nuclear envelope proteins: CDV36_016298 (Ran-specific GTPase-activating protein 1); CDV36_016299 (Uncharacterized protein); CDV36_014964 (Uncharacterized protein); CDV36_013810 (Uncharacterized protein); CDV36_013703 (Nucleoporin GLE2); CDV36_013653 (GTP-binding nuclear protein); CDV36_013565 (Uncharacterized protein); CDV36_012741 (PARP catalytic domain-containing protein); CDV36_012736 (PARP catalytic domain-containing protein); CDV36_012368 (Uncharacterized protein); CDV36_010464 (Uncharacterized protein); CDV36_010383 (SH3 domain-containing protein); CDV36_010219 (Uncharacterized protein); CDV36_010259 (WD_REPEATS_REGION domain-containing protein); CDV36_009411 (Protein transport protein sec13); CDV36_009604 (Peptidase S59 domain-containing protein); CDV36_009131 (Nup54 domain-containing protein); CDV36_008869 (Nup188_C domain-containing protein); CDV36_007671 (Uncharacterized protein); CDV36_006963 (Nuclear pore complex protein Nup85); CDV36_006597 (RanBD1 domain-containing protein); CDV36_006219 (Uncharacterized protein); CDV36_006188 (Nsp1_C domain-containing protein); CDV36_005847 (Uncharacterized protein); CDV36_005095 (Uncharacterized protein); CDV36_004788 (Uncharacterized protein); CDV36_004063 (TPR_MLP1_2 domain-containing protein); CDV36_003198 (Uncharacterized protein); CDV36_001973 (Uncharacterized protein); CDV36_001480 (ELYS domain-containing protein); CDV36_001404 (Uncharacterized protein); CDV36_001297 (Uncharacterized protein); CDV36_001312 (Uncharacterized protein); CDV36_000573 (Exportin-1); CDV36_000512 (Uncharacterized protein)
